Organism: Citrus clementina
Source: MapMan bin assignment (PLAZA 5.0)

Genes assigned to this bin (1):
- LOC18031773 (CDGSH iron-sulfur domain-containing protein NEET)

MapMan bin: Coenzyme metabolism > iron-sulfur cluster assembly machinery > plastid-to-cytosol iron-sulfur cluster transfer > transfer factor (NEET)
Identifier: 7.11.4.1
Parent bin: Coenzyme metabolism > iron-sulfur cluster assembly machinery > plastid-to-cytosol iron-sulfur cluster transfer
